Organism: Zea mays Ki11
Source: MaizeGDB_E2P2_Ki11 E2P2 pathway table (computationally predicted pathway/genome database)

Steps:
1. a very-long-chain fatty acyl-CoA + NADPH + H+ => a very-long-chain fatty aldehyde + coenzyme A + NADP+ (EC 1.2.1)
   no enzyme is linked to this step in the database
2. a very-long-chain fatty aldehyde => an alkane + carbon monoxide (EC 4.1.99.5)
   no enzyme is linked to this step in the database
3. an alkane => a secondary alcohol
   no enzyme is linked to this step in the database
4. a secondary alcohol + an oxidized electron carrier => a ketone + a reduced two electron carrier (EC 1.1.99)
   no enzyme is linked to this step in the database
5. a very-long-chain fatty acyl-CoA + 2 NADPH + 2 H+ => a very-long-chain fatty alcohol + 2 NADP+ + coenzyme A (EC 1.2.1)
   no enzyme is linked to this step in the database
6. a very-long-chain fatty alcohol + a long-chain fatty acyl-CoA => a wax ester + coenzyme A (EC 2.3.1.75)
   enzyme: long-chain-alcohol O-fatty-acyltransferase, encoded by Zm00030ab080070, Zm00030ab086400, Zm00030ab156710, Zm00030ab158320, Zm00030ab296370, Zm00030ab406640, Zm00030ab406650, Zm00030ab429230

Genes (8): Zm00030ab080070, Zm00030ab086400, Zm00030ab156710, Zm00030ab158320, Zm00030ab296370, Zm00030ab406640, Zm00030ab406650, Zm00030ab429230

This is the pathway cuticular wax biosynthesis

Identifier: PWY-282
Pathway class: Epidermal Structures; Fatty Acid and Lipid Biosynthesis
Linked pathways: a very-long-chain fatty acyl-CoA -> very long chain fatty acid biosynthesis I
Evidence in the reference record: experimental
References: PMID 10330468, 16980563, 18621978, 17905869

Summary (from the reference record of this pathway):
Above-ground epidermal surfaces of vascular plants are covered by a lipophilic layer known as the cuticle. Plant cuticles are composed of cutin (cutin biosynthesis) and cuticular wax. The major components of cuticular wax are very long chain fatty acids (chain length is greater than 18 carbon) and very long chain fatty acid derived aldehydes, alkanes, secondary alcohols, ketones, primary alcohols, and wax esters. The composition of cuticular wax varies among species and even within species in different tissues and at different developmental stages.
